MapMan bin: Cell wall organisation > sporopollenin > exine wall formation > exine patterning factor (DEX1)
Species: Cenchrus purpureus
Database: MapMan bin assignment (PLAZA 5.0)
Identifier: 21.8.3.1
Parent bin: Cell wall organisation > sporopollenin > exine wall formation

Genes assigned to this bin (3):
- GWHGAORA050339
- GWHGAORA050310
- GWHGAORA020347
